Pathway: Other types of O-glycan biosynthesis - Auricularia subglabra
KEGG pathway adl00514
Organism: Auricularia subglabra (Eukaryotes > Fungi > Basidiomycetes > Agaricomycetes)
The steps and any description are KEGG's general ones. This genome's genes are matched to them by orthology.
Class: Metabolism > Glycan biosynthesis and metabolism

[Reactions]
* Dolichyl phosphate D-mannose + [Protein]-L-serine <=> Dolichyl phosphate + G13027 (R07620, EC 2.4.1.109). Catalysed by dolichyl-phosphate-mannose-protein mannosyltransferase: AURDEDRAFT_117204, AURDEDRAFT_136381, AURDEDRAFT_54188.
* GDP-D-mannose + G13027 <=> GDP + G10737 (R09300, EC 2.4.1.-). Catalysed by alpha 1,2-mannosyltransferase: AURDEDRAFT_105319, AURDEDRAFT_133809.
* GDP-D-mannose + G10737 <=> GDP + G10842 (R09301, EC 2.4.1.-). Catalysed by alpha 1,2-mannosyltransferase: AURDEDRAFT_105319, AURDEDRAFT_133809.
